phenylpropanoid biosynthesis in Saccharina japonica
Subsystem of 16bestgem Saccharina japonica, a genome-scale metabolic model of Saccharina japonica. It holds 7 reactions and 10 genes.

reaction | equation | compartment | EC | gene rule | PMID
4-COUMARATE--COA-LIGASE-RXN: 4-Coumarate:CoA ligase (AMP-forming) | 4-coumarate + coenzyme A + ATP => (E)-4-coumaroyl-CoA + AMP + diphosphate | cytosol | - | SJ20780 | -
RXN-1101: 4-Hydroxycinnamyl aldehyde:NADP+ oxidoreductase (CoA-cinnamoylating) | (E)-4-coumaroyl-CoA + NADPH + H+ => 4-coumaraldehyde + coenzyme A + NADP+ | cytosol | - | SJ21972 | -
RXN-1102: 4-Coumaryl alcohol:NADP+ oxidoreductase | 4-coumaraldehyde + NADPH + H+ => NADP+ + 4-coumaryl alcohol | cytosol | - | (SJ21113 and SJ21111 and SJ21114) or (SJ07759) or (SJ10120 and SJ10121) | -
RXN-1106: Coniferyl aldehyde:NADP+ oxidoreductase (CoA-cinnamoylating) | H+ + feruloyl-CoA + NADPH => coniferaldehyde + NADP+ + coenzyme A | cytosol | - | SJ21972 | -
RXN-2602: coniferyl alcohol:NADP+ oxidoreductase | coniferyl alcohol + NADP+ <=> coniferaldehyde + NADPH + H+ | cytosol | - | (SJ07759) or (SJ21113 and SJ21111 and SJ21114) or (SJ10120 and SJ10121) | -
RXN-1143: caffeate O-methyltransferase | S-adenosyl-L-methionine + 5-hydroxy-coniferaldehyde => H+ + S-adenosyl-L-homocysteine + sinapaldehyde | cytosol | - | (SJ09797) or (SJ07699) | -
RXN-1125: Sinapyl alcohol:NADP+ oxidoreductase | sinapaldehyde + NADPH + H+ => sinapyl alcohol + NADP+ | cytosol | - | (SJ21113 and SJ21111 and SJ21114) or (SJ07759) or (SJ10120 and SJ10121) | -